Organism: Streptomyces adustus. Proteins placed by automatic annotation (unreviewed entries).

Sub-pathway: D-glyceraldehyde 3-phosphate and glycerone phosphate from D-glucose
Step 2 of 4: glucose-6-phosphate isomerase (EC 5.3.1.9). Genes: pgi (FNH09_20070, A0A5N8VFP4)
  alpha-D-glucose 6-phosphate = beta-D-fructose 6-phosphate [RHEA:11816]
Step 3 of 4: diphosphate--fructose-6-phosphate 1-phosphotransferase (EC 2.7.1.90). Genes: pfp (FNH09_20755, A0A5N8VEW4)
  beta-D-fructose 6-phosphate + diphosphate = beta-D-fructose 1,6-bisphosphate + phosphate + H(+) [RHEA:13613]
Step 3 of 4: 6-phosphofructokinase (EC 2.7.1.11). Genes: pfkA (FNH09_11340, A0A5N8V9B2), pfkA (FNH09_34895, A0A5N8VND2)
  beta-D-fructose 6-phosphate + ATP = beta-D-fructose 1,6-bisphosphate + ADP + H(+) [RHEA:16109]
Step 4 of 4: fructose-bisphosphate aldolase (EC 4.1.2.13). Genes: fbaA (FNH09_11615, A0A5N8VB87)
  beta-D-fructose 1,6-bisphosphate = D-glyceraldehyde 3-phosphate + dihydroxyacetone phosphate [RHEA:14729]

Sub-pathway: D-glyceraldehyde 3-phosphate from glycerone phosphate
Step 1 of 1: triose-phosphate isomerase (EC 5.3.1.1). Genes: tpiA (FNH09_20055, A0A5N8VEJ4)
  D-glyceraldehyde 3-phosphate = dihydroxyacetone phosphate [RHEA:18585]

Sub-pathway: pyruvate from D-glyceraldehyde 3-phosphate
Step 2 of 5: phosphoglycerate kinase (EC 2.7.2.3). Genes: pgk (FNH09_20050, A0A5N8VHB2)
  (2R)-3-phosphoglycerate + ATP = (2R)-3-phospho-glyceroyl phosphate + ADP [RHEA:14801]
Step 3 of 5: phosphoglycerate mutase (2,3-diphosphoglycerate-dependent) (EC 5.4.2.11); phosphoglycerate mutase (2,3-diphosphoglycerate-independent) (EC 5.4.2.12). Genes: gpmA (FNH09_05485, A0A5N8V677)
  (2R)-2-phosphoglycerate = (2R)-3-phosphoglycerate [RHEA:15901]
Step 4 of 5: phosphopyruvate hydratase (EC 4.2.1.11). Genes: eno (FNH09_21805, A0A5N8VI58), eno (FNH09_23600, A0A5N8VJ50)
  (2R)-2-phosphoglycerate = phosphoenolpyruvate + H2O [RHEA:10164]
Step 5 of 5: pyruvate kinase (EC 2.7.1.40). Genes: pyk (FNH09_28955, A0A5N8VJV3), pyk (FNH09_34910, A0A5N8VQ89)
  pyruvate + ATP = phosphoenolpyruvate + ADP + H(+) [RHEA:18157]

Pathway: glycolysis (carbohydrate degradation) in Streptomyces adustus.
